A KEGG organism pathway
Organism: Luteolibacter sp. LG18 (Prokaryotes > Bacteria > Verrucomicrobiota > Luteolibacter)
Derived from the reference map by orthology, which does not show that the pathway is active here.

[Reactions]
  5-Fluoromuconolactone => 2-Maleylacetate. 5-Fluoromuconolactone + H2O <=> 2-Maleylacetate + Hydrofluoric acid (R08120, EC 3.1.1.45). Catalysed by carboxymethylenebutenolidase: llg_40910.
  4-Fluoromuconolactone => 2-Maleylacetate. 4-Fluoromuconolactone + H2O <=> 2-Maleylacetate + Hydrofluoric acid (R08121, EC 3.1.1.45). Catalysed by carboxymethylenebutenolidase: llg_40910.

This pathway is Fluorobenzoate degradation - Luteolibacter sp. LG18.
KEGG pathway lui00364
Class: Metabolism > Xenobiotics biodegradation and metabolism
